Isopentenyl diphosphate biosynthesis via DXP pathway in Halobacillus alkaliphilus

Class: Isoprenoid biosynthesis. Proteins placed by automatic annotation (unreviewed entries).

Sub-pathway: isopentenyl diphosphate from 1-deoxy-D-xylulose 5-phosphate
Step 1 of 6: 1-deoxy-D-xylulose-5-phosphate reductoisomerase (EC 1.1.1.267). Genes: dxr (SAMN05216353_10683, A0A1I2KX33)
  2-C-methyl-D-erythritol 4-phosphate + NADP(+) = 1-deoxy-D-xylulose 5-phosphate + NADPH + H(+) [RHEA:13717]
Step 3 of 6: 4-(cytidine 5'-diphospho)-2-C-methyl-D-erythritol kinase (EC 2.7.1.148). Genes: ispE (SAMN05216353_13822, A0A1I2R9M1)
  4-CDP-2-C-methyl-D-erythritol + ATP = 4-CDP-2-C-methyl-D-erythritol 2-phosphate + ADP + H(+) [RHEA:18437]
Step 4 of 6: 2-C-methyl-D-erythritol 2,4-cyclodiphosphate synthase (EC 4.6.1.12); 2-C-methyl-D-erythritol 4-phosphate cytidylyltransferase (EC 2.7.7.60). Genes: ispDF (SAMN05216353_12311, A0A1I2PAP1)
  4-CDP-2-C-methyl-D-erythritol 2-phosphate = 2-C-methyl-D-erythritol 2,4-cyclic diphosphate + CMP [RHEA:23864]
  2-C-methyl-D-erythritol 4-phosphate + CTP + H(+) = 4-CDP-2-C-methyl-D-erythritol + diphosphate [RHEA:13429]
Step 5 of 6: (E)-4-hydroxy-3-methylbut-2-enyl-diphosphate synthase (flavodoxin) (EC 1.17.7.3). Genes: ispG (SAMN05216353_101137, A0A1I2JI69)
  (2E)-4-hydroxy-3-methylbut-2-enyl diphosphate + oxidized [flavodoxin] + H2O + 2 H(+) = 2-C-methyl-D-erythritol 2,4-cyclic diphosphate + reduced [flavodoxin] [RHEA:43604]
Step 6 of 6: 4-hydroxy-3-methylbut-2-enyl diphosphate reductase (EC 1.17.7.4). Genes: ispH (SAMN05216353_101132, A0A1I2JFX0)
  isopentenyl diphosphate + 2 oxidized [2Fe-2S]-[ferredoxin] + H2O = (2E)-4-hydroxy-3-methylbut-2-enyl diphosphate + 2 reduced [2Fe-2S]-[ferredoxin] + 2 H(+) [RHEA:24488]
  dimethylallyl diphosphate + 2 oxidized [2Fe-2S]-[ferredoxin] + H2O = (2E)-4-hydroxy-3-methylbut-2-enyl diphosphate + 2 reduced [2Fe-2S]-[ferredoxin] + 2 H(+) [RHEA:24825]
